L-isoleucine biosynthesis in Fusarium proliferatum ET1

Class: Amino-acid biosynthesis. Proteins placed by automatic annotation (unreviewed entries).

Sub-pathway: 2-oxobutanoate from L-threonine
Step 1 of 1: threonine ammonia-lyase (EC 4.3.1.19). Genes: FPRO_01751 (A0A1L7UZL7)
  L-threonine = 2-oxobutanoate + NH4(+) [RHEA:22108]

Sub-pathway: L-isoleucine from 2-oxobutanoate
Step 1 of 4: acetolactate synthase (EC 2.2.1.6). Genes: FPRO_13317 (A0A1L7W4U3)
  2 pyruvate + H(+) = (2S)-2-acetolactate + CO2 [RHEA:25249]
Step 2 of 4: ketol-acid reductoisomerase (NADP(+)) (EC 1.1.1.86); ketol-acid reductoisomerase [NAD(P)(+)] (EC 1.1.1.383). Genes: FPRO_07903 (A0A1L7VRY2)
  (2R)-2,3-dihydroxy-3-methylbutanoate + NADP(+) = (2S)-2-acetolactate + NADPH + H(+) [RHEA:22068]
  (2R,3R)-2,3-dihydroxy-3-methylpentanoate + NADP(+) = (S)-2-ethyl-2-hydroxy-3-oxobutanoate + NADPH + H(+) [RHEA:13493]
Step 3 of 4: dihydroxy-acid dehydratase (EC 4.2.1.9). Genes: FPRO_08272 (A0A1L7W2N1)
  (2R)-2,3-dihydroxy-3-methylbutanoate = 3-methyl-2-oxobutanoate + H2O [RHEA:24809]
  (2R,3R)-2,3-dihydroxy-3-methylpentanoate = (S)-3-methyl-2-oxopentanoate + H2O [RHEA:27694]
Step 3 of 4: dihydroxy-acid dehydratase (EC 4.2.1.9). Genes: FPRO_11699 (A0A1L7W1D3)
  (2R,3R)-2,3-dihydroxy-3-methylpentanoate = (S)-3-methyl-2-oxopentanoate + H2O [RHEA:27694]
  (2R)-2,3-dihydroxy-3-methylbutanoate = 3-methyl-2-oxobutanoate + H2O [RHEA:24809]

Not placed at a step:
Other members. Genes: FPRO_06219 (A0A1L7VGG4)
